MapMan bin: Protein homeostasis > proteolysis > metallopeptidase activities > FtsH endopeptidase activities > FtsH mitochondrial protease complexes > FtsH3/10 matrix-AAA protease heterodimers > component Fts3/10
Species: Lotus japonicus
Database: MapMan bin assignment (PLAZA 5.0)
Identifier: 19.4.5.8.1.2.1
Parent bin: Protein homeostasis > proteolysis > metallopeptidase activities > FtsH endopeptidase activities > FtsH mitochondrial protease complexes > FtsH3/10 matrix-AAA protease heterodimers

Genes assigned to this bin (2):
- Lj3g0008176
- Lj3g0016271
